External stimuli response > light > UV-A/blue light > phototropin-mediated photoperception
Secale cereale, MapMan bin assignment (PLAZA 5.0)

Identifier: 26.1.2.2
Parent bin: External stimuli response > light > UV-A/blue light
Child terms with annotated genes: External stimuli response > light > UV-A/blue light > phototropin-mediated photoperception > phototropin photoreceptor (2); External stimuli response > light > UV-A/blue light > phototropin-mediated photoperception > regulator kinase (BLUS) (2); External stimuli response > light > UV-A/blue light > phototropin-mediated photoperception > phototropin signalling factor (PKS) (5)

External stimuli response > light > UV-A/blue light > phototropin-mediated photoperception > phototropin photoreceptor (2):
- GWHGASIY008538
- GWHGASIY025606

External stimuli response > light > UV-A/blue light > phototropin-mediated photoperception > regulator kinase (BLUS) (2):
GWHGASIY026023 GWHGASIY030008

External stimuli response > light > UV-A/blue light > phototropin-mediated photoperception > phototropin signalling factor (PKS) (5):
GWHGASIY026142, GWHGASIY037690, GWHGASIY026145, GWHGASIY002261, GWHGASIY037688
